One subsystem of 1816691.3 (emmamglass/ProbioticsAndWomensHealth), a genome-scale metabolic model of Cohnella massiliensis: 6 reactions and 6 genes.
The model file names no subsystems; reactions are grouped by the subsystem or pathway that their identifiers have in BiGG, VMH, KEGG or MetaCyc, so a group may be only a fragment of its pathway.
Gene identifiers with a prefix, such as achr:C2U31_11105, appear to be sequence matches in KEGG and can belong to other species.

reaction | equation | compartment | EC | gene rule | PMID
ATP:propanoate phosphotransferase | Propionate + ATP <=> ADP + Propionyl phosphate | cytosol | 2.7.2.1, 2.7.2.15 | achr:C2U31_11105 or coh:EAV92_08925 | -
PTAALT-RXN | Phosphate + Propionyl-CoA <=> CoA + Propionyl phosphate | cytosol | 2.3.1.-, 2.3.1.222, 2.3.1.8 | cohn:KCTCHS21_37490 | -
2-Oxobutanoate formate lyase | 2-Oxobutyrate + CoA <=> Propionyl-CoA + Formate | cytosol | 2.3.1.-, 2.3.1.54 | pow:IJ21_27280 | -
Propionyladenylate:Coa Propionyltransferase | CoA + Propionyladenylate <=> AMP + H+ + Propionyl-CoA | cytosol | 6.2.1.1, 6.2.1.17 | coh:EAV92_04370 | -
ATP:propanoate adenyltransferase | ATP + Propionate => Propionyladenylate + PPi | cytosol | 6.2.1.1, 6.2.1.17 | coh:EAV92_04370 | -
Glycerone-Phosphate Phosphate-Lyase (Methylglyoxal-Forming) | Glycerone-phosphate => Phosphate + 2-Oxopropanal | cytosol | 4.2.3.3 | cohn:KCTCHS21_26300 | -

Subsystem: Propanoate metabolism